Organism: Sus scrofa

Receptors in cell-cell communication lists:
IL12RB1: listed by ConnectomeDB2025; inferred from the human pair; PMID 29287995, 7843232
IL12RB2 (Interleukin-12 receptor subunit beta-2): listed by ConnectomeDB2025; inferred from the human pair; PMID 11086056, 9498755

Ligand: IL12B
Protein name: Interleukin-12 subunit beta